Protoporphyrin-IX biosynthesis in Litoreibacter albidus

Class: Porphyrin-containing compound metabolism. Proteins placed by automatic annotation (unreviewed entries).

Sub-pathway: 5-aminolevulinate from glycine
Step 1 of 1: 5-aminolevulinate synthase (EC 2.3.1.37). Genes: SAMN04488001_1321 (A0A1H2UXB6), SAMN04488001_2060 (A0A1H2XNW4)
  succinyl-CoA + glycine + H(+) = 5-aminolevulinate + CO2 + CoA [RHEA:12921]

Sub-pathway: coproporphyrinogen-III from 5-aminolevulinate
Step 1 of 4: porphobilinogen synthase (EC 4.2.1.24). Genes: SAMN04488001_1074 (A0A1H2T6H8)
  2 5-aminolevulinate = porphobilinogen + 2 H2O + H(+) [RHEA:24064]
Step 2 of 4: hydroxymethylbilane synthase (EC 2.5.1.61). Genes: hemC (SAMN04488001_3415, A0A1H3CA44)
  4 porphobilinogen + H2O = hydroxymethylbilane + 4 NH4(+) [RHEA:13185]
Step 4 of 4: uroporphyrinogen decarboxylase (EC 4.1.1.37). Genes: hemE (SAMN04488001_3414, A0A1H3CBN2)
  uroporphyrinogen III + 4 H(+) = coproporphyrinogen III + 4 CO2 [RHEA:19865]

Sub-pathway: protoporphyrinogen-IX from coproporphyrinogen-III (AdoMet route)
Step 1 of 1: coproporphyrinogen dehydrogenase (EC 1.3.98.3). Genes: SAMN04488001_1306 (A0A1H2UVL4)
  coproporphyrinogen III + 2 S-adenosyl-L-methionine = protoporphyrinogen IX + 2 5'-deoxyadenosine + 2 L-methionine + 2 CO2 [RHEA:15425]

Sub-pathway: protoporphyrin-IX from protoporphyrinogen-IX
Step 1 of 1. Genes: SAMN04488001_1799 (A0A1H2WCZ8)
  protoporphyrinogen IX + 3 A = protoporphyrin IX + 3 AH2 [RHEA:62000]
